Predicted complex ABL1-EMILIN1-MAP3K7-TAB1 and others
Organism: Homo sapiens
Complex Portal accession: CPX-25676

Components:
- MAP3K7 (Mitogen-activated protein kinase kinase kinase 7, UniProt O43318)
- UBOX5 (RING finger protein 37, UniProt O94941)
- ABL1 (Tyrosine-protein kinase ABL1, UniProt P00519)
- TAB1 (TGF-beta-activated kinase 1 and MAP3K7-binding protein 1, UniProt Q15750)
- TAB3 (TGF-beta-activated kinase 1 and MAP3K7-binding protein 3, UniProt Q8N5C8)
- TAB2 (TGF-beta-activated kinase 1 and MAP3K7-binding protein 2, UniProt Q9NYJ8)
- EMILIN1 (EMILIN-1, UniProt Q9Y6C2)

hu.MAP: huMAP3_12717.1
Evidence: machine learning method evidence used in automatic assertion (ECO:0008004)